Organism: Leptospira idonii. Proteins placed by automatic annotation (unreviewed entries).

Sub-pathway: L-threonine from L-aspartate
Step 1 of 5: aspartate kinase (EC 2.7.2.4). Genes: EHS15_04440 (A0A4R9M3A6)
  L-aspartate + ATP = 4-phospho-L-aspartate + ADP [RHEA:23776]
Step 3 of 5: homoserine dehydrogenase (EC 1.1.1.3). Genes: EHS15_03960 (A0A4R9M0W6)
  L-homoserine + NADP(+) = L-aspartate 4-semialdehyde + NADPH + H(+) [RHEA:15761]
Step 4 of 5: homoserine kinase (EC 2.7.1.39). Genes: thrB (EHS15_03030, A0A4R9M3M8)
  L-homoserine + ATP = O-phospho-L-homoserine + ADP + H(+) [RHEA:13985]

Not placed at a step:
Other members. Genes: asd (EHS15_08135, A0A4R9LZE4)

Pathway: L-threonine biosynthesis (amino-acid biosynthesis) in Leptospira idonii.
